Malonyl-CoA biosynthesis in Phanerochaete carnosa HHB-10118-sp

Class: Lipid metabolism. Proteins placed by automatic annotation (unreviewed entries).

Sub-pathway: malonyl-CoA from acetyl-CoA
Step 1 of 1: biotin carboxylase (EC 6.3.4.14); acetyl-CoA carboxylase (EC 6.4.1.2). Genes: PHACADRAFT_264789 (K5WIW4)
  N(6)-biotinyl-L-lysyl-[protein] + hydrogencarbonate + ATP = N(6)-carboxybiotinyl-L-lysyl-[protein] + ADP + phosphate + H(+) [RHEA:13501]
  hydrogencarbonate + acetyl-CoA + ATP = malonyl-CoA + ADP + phosphate + H(+) [RHEA:11308]
